Pathway: Phosphotransferase system (PTS) - Glaesserella parasuis SH0165
KEGG pathway hap02060
Organism: Glaesserella parasuis SH0165 (Prokaryotes > Bacteria > other Gammaproteobacteria > Glaesserella)
Genes are placed on KEGG's reference pathway by orthology. The organism may not use every step.
Class: Environmental Information Processing > Membrane transport

Interactions and regulation (reference wiring, genes placed by orthology):
* Key: -> activation, -| inhibition, => induced expression, =| repressed expression, --- binding, -+- dissociation, ..> indirect effect, -/- lost interaction, ... state change.
* ptsI -> ptsH (phosphorylation)
* ptsH -> the complex of crr + ptsG; crr; ptsB; celB; the complex of ptsEIID/manZ + ptsEIIC/manY + ptsEIIA/manX; the complex of ulaA + ulaC (phosphorylation)
* The complex of crr + ptsG is linked to D-Glucose 6-phosphate (relation type not given)
* The complex of ptsEIID/manZ + ptsEIIC/manY + ptsEIIA/manX is linked to D-Mannose 6-phosphate (relation type not given)
* crr is linked to Maltose 6'-phosphate/D-Glucose 6-phosphate (relation type not given)
* ptsB is linked to Sucrose 6-phosphate (relation type not given)
* crr is linked to Arbutin 6-phosphate/Salicin 6-phosphate/6-Phospho-beta-D-glucosyl-(1,4)-D-glucose (relation type not given)
* crr is linked to N-Acetylmuramic acid 6-phosphate (relation type not given)
* crr is linked to alpha,alpha'-Trehalose 6-phosphate (relation type not given)
* The complex of ulaA + ulaC is linked to L-Ascorbate 6-phosphate (relation type not given)
* celB is linked to N,N'-Diacetylchitobiose 6'-phosphate/6-Phospho-beta-D-glucosyl-(1,4)-D-glucose (relation type not given)
* D-Glucose is linked to the complex of crr + ptsG (relation type not given)
* D-Mannose is linked to the complex of ptsEIID/manZ + ptsEIIC/manY + ptsEIIA/manX (relation type not given)
* Maltose/D-Glucose is linked to crr (relation type not given)
* Sucrose is linked to ptsB (relation type not given)
* Arbutin/Salicin/Cellobiose is linked to crr (relation type not given)
* Nitrogen is linked to ptsN (relation type not given)
* alpha,alpha-Trehalose is linked to crr (relation type not given)
* N-Acetylmuramate is linked to crr (relation type not given)
* Ascorbate is linked to the complex of ulaA + ulaC (relation type not given)
* Cellobiose/Chitobiose is linked to celB (relation type not given)

Genes:
* celB (HAPS_1535): PTS system, cellobiose-specific IIC component [K02761]
* crr (HAPS_0958): glucose-specific PTS system component [K02777; EC 2.7.1.-]
* ptsG (HAPS_2092): PTS system, IIBC components [K02779; EC 2.7.1.199]
* ptsH (HAPS_0960): phosphotransferase system, phosphocarrier protein HPr [K02784]
* ptsEIIA (HAPS_0189): PTS system, IIA component [K02793; EC 2.7.1.191]
* manX (HAPS_1732): PTS system mannose-specific EIIAB component [K02794; EC 2.7.1.191]
* ptsEIIC (HAPS_0192): PTS system, IIC component [K02795]
* manY (HAPS_1731): PTS system mannose/fructose/sorbose family IIC subunit [K02795]
* ptsEIID (HAPS_0191): PTS system, IIDcomponent [K02796]
* manZ (HAPS_1730): PTS system mannose-specific protein IID [K02796]
* ptsN (HAPS_0086): PTS system, nitrogen regulatory IIA-like protein [K02806; EC 2.7.1.-]
* ptsB (HAPS_1008): PTS system sucrose-specific EIIBC component [K02810; EC 2.7.1.211]
* ulaC (HAPS_1779): ascorbate-specific phosphotransferase protein IIA component, Phosphotransferase system mannitol/fructose-specific IIA domain (Ntr-type) [K02821; EC 2.7.1.194]
* ulaA (HAPS_1780): ascorbate-specific PTS system enzyme IIC/IIB [K02822, K03475; EC 2.7.1.194]
* ptsI (HAPS_0959): phosphoenolpyruvate-protein phosphotransferase [K08483; EC 2.7.3.9]
